Organism: Aspergillus calidoustus. Proteins placed by automatic annotation (unreviewed entries).

Member: 2-methoxy-6-polyprenyl-1,4-benzoquinol methylase (EC 2.1.1.201). Genes: COQ5 (ASPCAL13919, A0A0U5GIS8)
  a 2-methoxy-6-(all-trans-polyprenyl)benzene-1,4-diol + S-adenosyl-L-methionine = a 5-methoxy-2-methyl-3-(all-trans-polyprenyl)benzene-1,4-diol + S-adenosyl-L-homocysteine + H(+) [RHEA:28286]
Member: 3-demethylubiquinol 3-O-methyltransferase (EC 2.1.1.64); polyprenyldihydroxybenzoate methyltransferase (EC 2.1.1.114). Genes: COQ3 (ASPCAL06490, A0A0U5C918)
  a 3-demethylubiquinol + S-adenosyl-L-methionine = a ubiquinol + S-adenosyl-L-homocysteine + H(+) [RHEA:44380]
  a 3-demethylubiquinone + S-adenosyl-L-methionine = a ubiquinone + S-adenosyl-L-homocysteine [RHEA:81215]
  a 3,4-dihydroxy-5-(all-trans-polyprenyl)benzoate + S-adenosyl-L-methionine = a 4-hydroxy-3-methoxy-5-(all-trans-polyprenyl)benzoate + S-adenosyl-L-homocysteine + H(+) [RHEA:44452]
Member: 4-hydroxybenzoate polyprenyltransferase (EC 2.5.1.39). Genes: ASPCAL03643 (A0A0U5C4A2)
  an all-trans-polyprenyl diphosphate + 4-hydroxybenzoate = a 4-hydroxy-3-(all-trans-polyprenyl)benzoate + diphosphate [RHEA:44504]
Member: 3-demethoxyubiquinol 3-hydroxylase (EC 1.14.99.60). Genes: COQ7 (ASPCAL03990, A0A0U5FTT3)
  a 5-methoxy-2-methyl-3-(all-trans-polyprenyl)benzene-1,4-diol + AH2 + O2 = a 3-demethylubiquinol + A + H2O [RHEA:50908]
Member: 4-hydroxy-3-methoxy-5-polyprenylbenzoate decarboxylase (EC 4.1.1.130). Genes: COQ4 (ASPCAL10948, A0A0U5G6P1)
  a 4-hydroxy-3-methoxy-5-(all-trans-polyprenyl)benzoate + H(+) = a 2-methoxy-6-(all-trans-polyprenyl)phenol + CO2 [RHEA:81179]
Member: 4-hydroxy-3-polyprenylbenzoate 5-hydroxylase (EC 1.14.15.45); 2-methoxy-6-polyprenylphenol 4-hydroxylase (EC 1.14.15.46). Genes: COQ6 (ASPCAL02222, A0A0U5CMD6)
  a 4-hydroxy-3-(all-trans-polyprenyl)benzoate + 2 reduced [2Fe-2S]-[ferredoxin] + O2 + 2 H(+) = a 3,4-dihydroxy-5-(all-trans-polyprenyl)benzoate + 2 oxidized [2Fe-2S]-[ferredoxin] + H2O [RHEA:81195]
  a 2-methoxy-6-(all-trans-polyprenyl)phenol + 2 reduced [2Fe-2S]-[ferredoxin] + O2 + 2 H(+) = a 2-methoxy-6-(all-trans-polyprenyl)benzene-1,4-diol + 2 oxidized [2Fe-2S]-[ferredoxin] + H2O [RHEA:81183]
Other members. Genes: ASPCAL02039 (A0A0U5GJK5)

Pathway: ubiquinone biosynthesis (cofactor biosynthesis) in Aspergillus calidoustus.
